A KEGG organism pathway
Organism: Plectropomus leopardus (leopard coralgrouper) (Eukaryotes > Animals > Fishes > other Teleostei)
Genes are placed on KEGG's reference pathway by orthology. The organism may not use every step.

## Reaction sequence 1
Step 1: Dolichyl phosphate D-mannose + [Protein]-L-serine => (Man)1 (Ser/Thr)1. Dolichyl phosphate D-mannose + [Protein]-L-serine <=> Dolichyl phosphate + G13027 (R07620, EC 2.4.1.109). Catalysed by dolichyl-phosphate-mannose-protein mannosyltransferase: pomt2 (121953519).
Step 2: (Man)1 (Ser/Thr)1 => (GlcNAc)1 (Man)1 (Ser/Thr)1. UDP-N-acetyl-D-glucosamine + G13027 <=> UDP + G13087 (R11407, EC 2.4.1.312). Catalysed by protein O-mannose beta-1,4-N-acetylglucosaminyltransferase: pomgnt2 (121946143).
Step 3: (GlcNAc)1 (Man)1 (Ser/Thr)1 => O-mannose core M3. G13087 + UDP-N-acetyl-D-galactosamine <=> O-mannose core M3 + UDP (R12292, EC 2.4.1.313). Catalysed by beta-1,3-N-acetylgalactosaminyltransferase 2: b3galnt2 (121954705).
Step 4: O-mannose core M3 => Phospho-core M3. O-mannose core M3 + ATP <=> Phospho-core M3 + ADP (R12293, EC 2.7.1.183). Catalysed by glycoprotein-mannosyl O6-kinase: pomk (121960031).
Step 5: New starting compound: CTP + D-Ribitol 5-phosphate => CDP-ribitol. CTP + D-Ribitol 5-phosphate <=> Diphosphate + CDP-ribitol (R02921, EC 2.7.7.40). Catalysed by D-ribitol-5-phosphate cytidylyltransferase: crppa (121945842).
Step 6: CDP-ribitol + Phospho-core M3 => (GalNAc)1 (GlcNAc)1 (Man)1 (Rib-ol)1 (P)2 (Ser/Thr)1. Phospho-core M3 + CDP-ribitol <=> G13093 + CMP (R12294, EC 2.7.8.-). Catalysed by fukutin: 121959861.
Step 7: (GalNAc)1 (GlcNAc)1 (Man)1 (Rib-ol)1 (P)2 (Ser/Thr)1 => (GalNAc)1 (GlcNAc)1 (Man)1 (Rib-ol)2 (P)3 (Ser/Thr)1. G13093 + CDP-ribitol <=> G13094 + CMP (R12295, EC 2.7.8.-). Catalysed by fukutin-related protein: fkrp (121943563).
Step 8: (GalNAc)1 (GlcNAc)1 (Man)1 (Rib-ol)2 (P)3 (Ser/Thr)1 => (GalNAc)1 (GlcNAc)1 (Man)1 (Rib-ol)2 (Xyl)1 (P)3 (Ser/Thr)1. UDP-D-xylose + G13094 <=> UDP + G13095 (R12244, EC 2.4.2.61). Catalysed by alpha-dystroglycan beta1,4-xylosyltransferase: rxylt1 (121950421).
Step 9: (GalNAc)1 (GlcNAc)1 (Man)1 (Rib-ol)2 (Xyl)1 (P)3 (Ser/Thr)1 => (GalNAc)1 (GlcA)1 (GlcNAc)1 (Man)1 (Rib-ol)2 (Xyl)1 (P)3 (Ser/Thr)1. G13095 + UDP-D-glucuronate <=> G13096 + UDP (R12296, EC 2.4.1.-). Catalysed by beta-1,4-glucuronyltransferase 1: b4gat1 (121962160).
Step 10: (GalNAc)1 (GlcA)1 (GlcNAc)1 (Man)1 (Rib-ol)2 (Xyl)1 (P)3 (Ser/Thr)1 => (GalNAc)1 (GlcA)1 (GlcNAc)1 (Man)1 (Rib-ol)2 (Xyl)2 (P)3 (Ser/Thr)1. G13096 + UDP-D-xylose <=> G13097 + UDP (R12297, EC 2.4.2.-). Catalysed by glycosyltransferase-like protein LARGE: large2 (121942110), large1 (121961558).
Step 11: (GalNAc)1 (GlcA)1 (GlcNAc)1 (Man)1 (Rib-ol)2 (Xyl)2 (P)3 (Ser/Thr)1 => (GalNAc)1 (GlcA)2 (GlcNAc)1 (Man)1 (Rib-ol)2 (Xyl)2 (P)3 (Ser/Thr)1. G13097 + UDP-D-glucuronate <=> G13098 + UDP (R12298, EC 2.4.1.-). Catalysed by glycosyltransferase-like protein LARGE: large2, large1.

## Further reactions
* (Man)1 (Ser/Thr)1 => (GlcNAc)1 (Man)1 (Ser/Thr)1. UDP-N-acetyl-D-glucosamine + G13027 <=> UDP + G13026 (R07619, EC 2.4.1.-). Catalysed by beta-1,2-N-acetylglucosaminyltransferase: pomgnt1 (121962907).
* (GlcNAc)1 (Man)1 (Ser/Thr)1 => (GlcNAc)2 (Man)1 (Ser/Thr)1. UDP-N-acetyl-D-glucosamine + G13026 <=> UDP + G13028 (R07621, EC 2.4.1.-). Catalysed by mannosyl alpha-1,6-glycoprotein beta-1,6-N-acetyl-glucosaminyltransferase, isozyme B: 121942362.

## Other genes on the map
* st3gal3b (121950992): N-acetyllactosaminide alpha-2,3-sialyltransferase (sialyltransferase 6) [K00781; EC 2.4.3.6]
* fut9a (121953153): 4-galactosyl-N-acetylglucosaminide 3-alpha-L-fucosyltransferase 9 [K03663; EC 2.4.1.152]
* 121943735: galactoside alpha-1,3-fucosyltransferase 4 [K07632; EC 2.4.1.-]
* b4galt1l (121948152): beta-1,4-galactosyltransferase 1 [K07966; EC 2.4.1.22, 2.4.1.90, 2.4.1.38, 2.4.1.-]
* 121960985: beta-1,4-galactosyltransferase 1 [K07966; EC 2.4.1.22, 2.4.1.90, 2.4.1.38, 2.4.1.-]
* 121960986: beta-1,4-galactosyltransferase 1 [K07966; EC 2.4.1.22, 2.4.1.90, 2.4.1.38, 2.4.1.-]
* b4galt2 (121951595): beta-1,4-galactosyltransferase 2 [K07967; EC 2.4.1.22, 2.4.1.90, 2.4.1.38, 2.4.1.-]
* si:dkey-199f5.8 (121946371): beta-1,4-galactosyltransferase 3 [K07968; EC 2.4.1.90, 2.4.1.38, 2.4.1.-]
* b4galt3 (121947292): beta-1,4-galactosyltransferase 3 [K07968; EC 2.4.1.90, 2.4.1.38, 2.4.1.-]
* chst10 (121962769): carbohydrate 3-sulfotransferase 10 [K09674; EC 2.8.2.-]
* b3gat2 (121954540): galactosylgalactosylxylosylprotein 3-beta-glucuronosyltransferase 2 [K10157; EC 2.4.1.135]

Name of this pathway: Mannose type O-glycan biosynthesis - Plectropomus leopardus (leopard coralgrouper)
KEGG pathway plep00515
Class: Metabolism > Glycan biosynthesis and metabolism

Biosynthesis of mammalian O-mannosyl glycans is initiated by the transfer of mannose from mannose-P-Dol to serine or threonine residue, followed by extensions with N-acetylglucosamine (GlcNAc) and galactose (Gal) to generate core M1, M2 and M3 glycans. Core M1 and M2 glycans can then be further attached by fucose residues, sialic acid terminals and sulfatded glucuroinc acid terminals. Core M3 glycan is involved in the synthesis of alpha-dystroglycan, a heavily glycosylated protein found in muscle and brain tissues. Core M3 glycan contains a tandem repeat of ribitol 5-phosphate (Rbo5P) and -alpha3-GlcA-beta3-Xyl- repeating structures. Defects of genes encoding core glycans and modified core M3 glycans are associated with various congenital diseases, such as muscular dystrophies caused by reduced O-mannosylation of alpha-dystroglycan in skeletal muscles.

## Modules complete in this genome
* O-glycan biosynthesis, mannose type (core M3) (M00872)
